Pathway: Propanoate metabolism - Solanum stenotomum
KEGG pathway sstn00640
Organism: Solanum stenotomum (Eukaryotes > Plants > Eudicots > Nightshade family)
Genes are placed on KEGG's reference pathway by orthology. The organism may not use every step.
Class: Metabolism > Carbohydrate metabolism

[Malonate semialdehyde pathway, propanoyl-CoA => acetyl-CoA (module M00013, partly present)]
Step 1: Propanoyl-CoA <=> Propenoyl-CoA. Propanoyl-CoA + Oxygen <=> Propenoyl-CoA + Hydrogen peroxide (R12356, EC 1.3.3.6). Catalysed by acyl-CoA oxidase: 125841509, 125843170, 125855214, 125864400, 125864743, 125866229.
Step 2: Propenoyl-CoA <=> 3-Hydroxypropionyl-CoA. 3-Hydroxypropionyl-CoA <=> Propenoyl-CoA + H2O (R03045, EC 4.2.1.17). Catalysed by enoyl-CoA hydratase: 125842265.
Step 3: 3-Hydroxypropionyl-CoA => 3-Hydroxypropanoate. 3-Hydroxypropanoate + CoA <=> 3-Hydroxypropionyl-CoA + H2O (R03158, EC 3.1.2.4). Catalysed by 3-hydroxyisobutyryl-CoA hydrolase: 125841572, 125842312, 125845129, 125853576, 125853578, 125865141, 125865656, 125866008, 125868320, 125868550, 125873562, 125876476, 125877282, 125877965.
Step 4: 3-Hydroxypropanoate <=> 3-Oxopropanoate. 3-Hydroxypropanoate + NAD+ <=> 3-Oxopropanoate + NADH + H+ (R01608, EC 1.1.1.59). Catalysed by 3-hydroxyisobutyrate/3-hydroxypropionate dehydrogenase: 125849198.
Step 5: 3-Oxopropanoate => Acetyl-CoA. 3-Oxopropanoate + CoA + NAD+ <=> Acetyl-CoA + CO2 + NADH + H+ (R00705, EC 1.2.1.18, 1.2.1.27). Catalysed by malonate-semialdehyde dehydrogenase (acetylating) / methylmalonate-semialdehyde dehydrogenase: 125876757. Alternatively: 3-Oxopropanoate + CoA + NADP+ <=> Acetyl-CoA + CO2 + NADPH + H+ (R00706, EC 1.2.1.18). Catalysed by malonate-semialdehyde dehydrogenase (acetylating) / methylmalonate-semialdehyde dehydrogenase: 125876757.

[Further reactions]
(2S,3R)-3-Hydroxybutane-1,2,3-tricarboxylate <=> Succinate. (2S,3R)-3-Hydroxybutane-1,2,3-tricarboxylate <=> Pyruvate + Succinate (R00409, EC 4.1.3.30). Catalysed by isocitrate/methylisocitrate lyase: 125875564.
Propanoyl-CoA <=> Propionyladenylate. Propionyladenylate + CoA <=> AMP + Propanoyl-CoA (R00926, EC 6.2.1.1). Catalysed by acetyl-CoA synthetase: 125846812, 125877786.
Propionyladenylate <=> Propanoate. ATP + Propanoate <=> Diphosphate + Propionyladenylate (R01354, EC 6.2.1.1). Catalysed by acetyl-CoA synthetase: 125846812, 125877786.
Thiamin diphosphate + 2-Oxobutanoate => 2-(alpha-Hydroxypropyl)thiamine diphosphate. 2-Oxobutanoate + Thiamin diphosphate <=> 2-(alpha-Hydroxypropyl)thiamine diphosphate + CO2 (R10996, EC 1.2.4.4). Catalysed by 2-oxoisovalerate dehydrogenase E1 component subunit alpha: 125856315, 125861829, 125862899, 125867094, 125874074, 125875132; 2-oxoisovalerate dehydrogenase E1 component subunit beta: 125870987.
2-(alpha-Hydroxypropyl)thiamine diphosphate + Enzyme N6-(lipoyl)lysine <=> Enzyme N6-(S-propyldihydrolipoyl)lysine + Thiamin diphosphate (R10997, EC 1.2.4.4). Catalysed by 2-oxoisovalerate dehydrogenase E1 component subunit alpha: 125856315, 125861829, 125862899, 125867094, 125874074, 125875132; 2-oxoisovalerate dehydrogenase E1 component subunit beta: 125870987.
Enzyme N6-(S-propyldihydrolipoyl)lysine => Enzyme N6-(dihydrolipoyl)lysine + Propanoyl-CoA. Propanoyl-CoA + Enzyme N6-(dihydrolipoyl)lysine <=> CoA + Enzyme N6-(S-propyldihydrolipoyl)lysine (R10998, EC 2.3.1.168). Catalysed by 2-oxoisovalerate dehydrogenase E2 component (dihydrolipoyl transacylase): 125853795.
Enzyme N6-(dihydrolipoyl)lysine => Enzyme N6-(lipoyl)lysine. Enzyme N6-(dihydrolipoyl)lysine + NAD+ <=> Enzyme N6-(lipoyl)lysine + NADH + H+ (R07618, EC 1.8.1.4). Catalysed by dihydrolipoyl dehydrogenase: 125851148, 125863255, 125866627, 125869160.
Acetyl-CoA => Malonyl-CoA. ATP + Acetyl-CoA + HCO3- <=> ADP + Orthophosphate + Malonyl-CoA (R00742, EC 6.4.1.2). Catalysed by acetyl-CoA carboxylase, biotin carboxylase subunit: 125850188; acetyl-CoA carboxylase carboxyl transferase subunit alpha: 125869324, 125871585; acetyl-CoA carboxylase carboxyl transferase subunit beta: accD (39717234); acetyl-CoA carboxylase biotin carboxyl carrier protein: 125868237, 125874655; acetyl-CoA carboxylase / biotin carboxylase 1: 125863387.
Malonyl-CoA => Acetyl-CoA. Malonyl-CoA <=> Acetyl-CoA + CO2 (R00233, EC 4.1.1.9). Catalysed by malonyl-CoA decarboxylase: 125849104.
(S)-Methylmalonate semialdehyde => Propanoyl-CoA. (S)-Methylmalonate semialdehyde + CoA + NAD+ <=> Propanoyl-CoA + CO2 + NADH + H+ (R00935, EC 1.2.1.27). Catalysed by malonate-semialdehyde dehydrogenase (acetylating) / methylmalonate-semialdehyde dehydrogenase: 125876757.
Succinate <=> Succinyl-CoA. GTP + Succinate + CoA <=> GDP + Orthophosphate + Succinyl-CoA (R00432, EC 6.2.1.4). Catalysed by succinyl-CoA synthetase alpha subunit: 125846723, 125875152; succinyl-CoA synthetase beta subunit: 125872805.
2-Hydroxybutanoic acid <=> 2-Oxobutanoate. 2-Hydroxybutanoic acid + NAD+ <=> 2-Oxobutanoate + NADH + H+ (R01000, EC 1.1.1.27). Catalysed by L-lactate dehydrogenase: 125841474, 125842639.

[Compounds on the reference map, across all species]
Acetyl-CoA; Oxaloacetate; Succinate; Thiamin diphosphate; Malonyl-CoA; Succinyl-CoA; beta-Alanine; Propanoyl-CoA; 2-Oxobutanoate; Glycerone phosphate; Propanoate; (S)-Lactate; 3-Oxopropanoate; (S)-Lactaldehyde; Propanal; Acrylic acid; Methylglyoxal; Propane-1,2-diol; (S)-Methylmalonyl-CoA; Propynoate; Lactoyl-CoA; Propenoyl-CoA; 3-Hydroxypropanoate; (R)-Methylmalonyl-CoA; Methylmalonate; 2-Methylcitrate; beta-Alanyl-CoA; Propanoyl phosphate; (Z)-But-2-ene-1,2,3-tricarboxylate; (2S,3R)-3-Hydroxybutane-1,2,3-tricarboxylate; Hydroxyacetone; 3-Hydroxypropionyl-CoA; Propane-1-ol; Propionyladenylate; 2-Hydroxybutanoic acid; 3-Oxopropionyl-CoA; (S)-Methylmalonate semialdehyde; Enzyme N6-(lipoyl)lysine; Enzyme N6-(dihydrolipoyl)lysine; 2-(alpha-Hydroxypropyl)thiamine diphosphate; Enzyme N6-(S-propyldihydrolipoyl)lysine; 2-Methyl-trans-aconitate

[Related pathways]
Glycolysis / Gluconeogenesis; Citrate cycle (TCA cycle); Glycine, serine and threonine metabolism; Cysteine and methionine metabolism; Valine, leucine and isoleucine degradation; beta-Alanine metabolism; Pyruvate metabolism; C5-Branched dibasic acid metabolism; Pantothenate and CoA biosynthesis
